Zeatin biosynthesis in Delftia acidovorans CCUG 15835
Subsystem of AGORA2 Delftia acidovorans CCUG 15835, a genome-scale metabolic model of Delftia acidovorans CCUG 15835, version 2.01. It holds 3 reactions and 4 genes.

reaction | equation | compartment | EC | gene rule | PMID
2-Isopentenyl-diphosphate:ATP delta2-isopentenyltransferase | ATP + Dimethylallyl diphosphate + H+ <=> Isopentenyladenosine-5-triphosphate + Diphosphate | cytosol | - | WP_016447468.1 or HMPREF9702_RS04345 | -
O-Acetyl-L-serine acetate-lyase (adding N6-substituted adenine) | O-Acetyl-L-serine + trans-Zeatin <=> Acetate + H+ + Lupinate | cytosol | - | WP_016450323.1 or WP_016453139.1 | -
2-Isopentenyl-diphosphate:ADP delta2-isopentenyltransferase | ADP + Dimethylallyl diphosphate + H+ <=> Isopnetenyladenosine-5-diphosphate + Diphosphate | cytosol | - | HMPREF9702_RS04345 or WP_016447468.1 | -